Organism: Thermosphaera aggregans DSM 11486, genome GCF_000092185.1 (Crenarchaeota); 3 of 9 orthologous groups of one pathway present.

- PncB, Nicotinate phosphoribosyltransferase (COG1488; EC 6.3.4.21): TAGG_RS03630 (WP_013129596.1, 389 aa)
  5-phospho-alpha-D-ribose 1-diphosphate + nicotinate + ATP + H2O = nicotinate beta-D-ribonucleotide + ADP + phosphate + diphosphate
- NadE, NAD+ synthase (COG0171; EC 6.3.1.5): TAGG_RS01050 (WP_013129078.1, 277 aa)
  deamido-NAD(+) + NH4(+) + ATP = AMP + diphosphate + NAD(+) + H(+)
- NadR, Nicotinamide mononucleotide adenylyltransferase (COG1056; EC 2.7.7.1): TAGG_RS01815 (WP_052891644.1, 180 aa), TAGG_RS06325 (WP_013130113.1, 173 aa)
  beta-nicotinamide D-ribonucleotide + ATP + H(+) = diphosphate + NAD(+)
Not found in this genome: NadB (COG0029), NadA (COG0379), NadC (COG0157), NadD (COG1057), PncC (COG1546), NadR3 (COG3172)

Pathway or system: NAD biosynthesis.
